1-deoxy-D-xylulose 5-phosphate biosynthesis in Shewanella hanedai

Class: Metabolic intermediate biosynthesis. Proteins placed by automatic annotation (unreviewed entries).

Sub-pathway: 1-deoxy-D-xylulose 5-phosphate from D-glyceraldehyde 3-phosphate and pyruvate
Step 1 of 1: 1-deoxy-D-xylulose-5-phosphate synthase (EC 2.2.1.7). Genes: dxs (FN961_19640, A0A553JJP0)
  D-glyceraldehyde 3-phosphate + pyruvate + H(+) = 1-deoxy-D-xylulose 5-phosphate + CO2 [RHEA:12605]
